# Bv4_070980_cnzx targets (part 1 of 2)

Organism: Beta vulgaris
Source: PlantRegMap
Method: promoter scan with the factor's binding motif, no further support

Genes with the motif in their promoter (1993):
Bv5_099280_kcth, Bv9_221050_ksuy, Bv_040281z7317, Bv_025781z2385, Bv7_180020_dtgp, Bv_036201z5426, Bv1_015540_xjzn, Bv_018381z948, Bv_019451z1170, Bv_041661z8085, Bv5_111470_fpdx, Bv7_163260_qrns, Bv_041351z7872, Bv_037891z6155, Bv3_053530_ocrf, Bv_032641z4160, Bv_028851z3106, Bv_020871z1426, Bv_042011z8317, Bv3_068290_fqpc, Bv1_021681z284, Bv_035351z5098, Bv_031121z3730, Bv_022761z1787, Bv3_057360_wpny,
Bv_028031z2886, Bv4_092860_ofcr, Bv_039021z6674, Bv_027741z2849, Bv1_013461z166, Bv6_143770_yjho, Bv6_156421z2261, Bv_031541z3828, Bv8_186690_yagj, Bv8_197920_ekmt, Bv_041081z7747, Bv_040161z7243, Bv_030241z3459, Bv_031491z3817, Bv_042801z8995, Bv8_184230_jmho, Bv_041851z8199, Bv1_016080_jghi, Bv_031331z3787, Bv_030880_hhcg, Bv5_124840_icpz, Bv1_011630_mwgz, Bv_039991z7154, Bv_040621z7505, Bv_023781z2016,
Bv3_056481z716, Bv2_034900_fcek, Bv6_147320_njix, Bv5_109830_ssrr, Bv_033191z4355, Bv8_195320_kxjp, Bv_037791z6109, Bv_024831z2196, Bv_038031z6234, Bv_020590_hmpw, Bv_042981z9173, Bv_022061z1641, Bv_036581z5582, Bv3_059720_tshd, Bv_000920_iiet, Bv_019361z1153, Bv_031551z3832, Bv_034281z4735, Bv_042501z8724, Bv_035911z5320, Bv_026541z2561, Bv3_059310_hwrn, Bv_041811z8150, Bv7_174410_icnd, Bv_035871z5311,
Bv1_017610_qtai, Bv6_144860_qitg, Bv_027541z2797, Bv_036111z5387, Bv_040621z7499, Bv_042421z8658, Bv_024790_dnwn, Bv5_112350_sxak, Bv9_208220_dkcc, Bv4_085370_qpkj, Bv_024171z2079, Bv5_124590_entf, Bv4_085900_cjcd, Bv_031471z3808, Bv_035731z5235, Bv_040411z7388, Bv_042551z8760, Bv8_191280_kqws, Bv_021821z1594, Bv8_200731z2965, Bv4_074610_dwrs, Bv_020560_uxgq, Bv_034201z4699, Bv9_225801z3373, Bv6_138090_jcer,
Bv_037401z5940, Bv5_125580_wqfg, Bv_034051z4650, Bv_039831z7081, Bv6_150971z2190, Bv_034431z4782, Bv3_061560_ehgy, Bv4_077120_grco, Bv_031051z3701, Bv8_196430_kwiu, Bv_020180_fkpq, Bv_030771z3616, Bv_028831z3092, Bv1_021960_mdpq, Bv_042571z8798, Bv_020031z1305, Bv3_053510_gqje, Bv_026921z2658, Bv_037891z6163, Bv_040621z7501, Bv6_139861z1887, Bv_032941z4278, Bv_020141z1315, Bv5_122570_rchn, Bv_023621z1983,
Bv1_019730_ozxa, Bv5_120870_gock, Bv_042101z8416, Bv6_136070_jajm, Bv1_011230_ensg, Bv_042561z8788, Bv_018241z907, Bv_034101z4665, Bv3_068650_fgmk, Bv_019221z1103, Bv_021001z1457, Bv_040201z7267, Bv1_022780_kfqc, Bv_017741z840, Bv_033151z4329, Bv2_026730_wmqf, Bv_022310_gpha, Bv3_060041z770, Bv_036701z5636, Bv_018821z1009, Bv_042910_dqnq, Bv_039861z7089, Bv_031861z3931, Bv4_074260_cpup, Bv_006300_zicc,
Bv_031801z3915, Bv_001580_erxn, Bv9_215330_jixx, Bv_038521z6479, Bv_042200_yhak, Bv1_018360_zwgx, Bv_038511z6471, Bv_025620_gqac, Bv_024631z2148, Bv_034870_pckj, Bv_036231z5454, Bv_029711z3345, Bv_020581z1380, Bv_035481z5131, Bv7_159880_nyaj, Bv_042401z8640, Bv_030691z3580, Bv_038311z6378, Bv2_041240_ywim, Bv_042511z8755, Bv_042011z8328, Bv_039671z7012, Bv_038791z6574, Bv4_093970_eofh, Bv9_210291z3227,
Bv_034951z4945, Bv_040811z7615, Bv1_003790_ourm, Bv_042011z8325, Bv_028031z2883, Bv7_170240_hrnz, Bv_010510_emcw, Bv7_161950_whtf, Bv_029570_jztx, Bv_024501z2118, Bv2_025821z331, Bv_027111z2695, Bv_036351z5518, Bv_042881z9064, Bv3_069960_onws, Bv_032141z3979, Bv_040211z7271, Bv5_112650_hjns, Bv9_207710_demp, Bv7_163660_qugz, Bv8_187461z2777, Bv9_217630_phgw, Bv_037481z6000, Bv_037101z5827, Bv2_046801z644,
Bv2_037660_inmm, Bv7_165891z2484, Bv_037881z6147, Bv_020581z1379, Bv3_061021z784, Bv_028101z2902, Bv4_078530_skuh, Bv_038421z6433, Bv_035931z5323, Bv_031780_tijj, Bv_041231z7814, Bv_043021z9205, Bv5_100480_xcnx, Bv_041851z8201, Bv_024921z2240, Bv8_186341z2742, Bv8_197961z2942, Bv_039351z6819, Bv_032271z4034, Bv5_120480_xdko, Bv5_098510_dpcc, Bv6_139761z1882, Bv_032221z4017, Bv3_060930_onfe, Bv7_177400_eiok,
Bv_024861z2203, Bv_018611z977, Bv1_013151z153, Bv9_207211z3097, Bv_037561z6019, Bv6_137850_hhqq, Bv_020651z1398, Bv6_127310_ukmr, Bv_036051z5369, Bv_042121z8441, Bv_042881z9055, Bv_041450_ysgt, Bv_030640_whpa, Bv_041111z7765, Bv3_060001z767, Bv9_214400_tnku, Bv_020891z1428, Bv_023531z1967, Bv_037091z5819, Bv_040241z7287, Bv3_059121z751, Bv_038451z6449, Bv6_142130_yfsk, Bv6_156431z2262, Bv_033501z4474,
Bv_021701z1581, Bv_042921z9114, Bv_037161z5854, Bv_041871z8225, Bv_041151z7796, Bv_034550_swkh, Bv9_207071z3089, Bv_030411z3537, Bv_034901z4923, Bv5_119790_pora, Bv_036230_fxye, Bv_031711z3879, Bv_041681z8093, Bv_040131z7216, Bv_040111z7203, Bv5_107401z1392, Bv_024081z2058, Bv6_148190_yuog, Bv_035331z5086, Bv_030871z3658, Bv_029650_nnog, Bv5_124170_uuki, Bv7_173651z2600, Bv2_027320_huue, Bv_029070_yaih,
Bv_012021z370, Bv_041401z7919, Bv_042211z8527, Bv_025721z2375, Bv_018241z906, Bv3_064330_gria, Bv_041821z8156, Bv_027061z2682, Bv_036231z5448, Bv4_084230_zzyy, Bv_041821z8173, Bv_042511z8745, Bv_037711z6078, Bv2_036230_wjts, Bv_036491z5575, Bv_013751z429, Bv_030280_neit, Bv_012610_zjxh, Bv5_104061z1346, Bv4_091510_pwwf, Bv7_166030_ihkw, Bv_030111z3415, Bv_035101z5007, Bv_010250_ukgh, Bv_042161z8455,
Bv_030631z3570, Bv_041081z7754, Bv_033931z4605, Bv_036461z5545, Bv9_212450_ddiq, Bv6_141080_tcjf, Bv2_047201z661, Bv_042011z8342, Bv6_137910_fhjj, Bv_043021z9211, Bv_038301z6361, Bv_025711z2367, Bv8_201040_cifq, Bv_022421z1735, Bv_028471z3005, Bv4_095331z1241, Bv_033821z4574, Bv6_137360_oxse, Bv9_203880_onde, Bv_036891z5714, Bv_025141z2264, Bv_042961z9154, Bv_042781z8978, Bv6_147610_hxmy, Bv_022841z1807,
Bv_037220_ioys, Bv7_163501z2371, Bv_030370_mkth, Bv4_087070_frts, Bv9_219340_soxd, Bv_038181z6310, Bv_034470_jpxr, Bv2_027990_dpnh, Bv_020291z1337, Bv_007550_ymqy, Bv8_189160_jhqh, Bv8_190510_hnhm, Bv_029941z3371, Bv5_123951z1684, Bv_027351z2749, Bv5_125170_psjo, Bv_038861z6596, Bv_009110_ftjm, Bv_029550_xxea, Bv_043051z9246, Bv_029041z3148, Bv7_177460_hhoh, Bv1_017900_pyjp, Bv_037131z5838, Bv_038451z6451,
Bv6_145411z2099, Bv_040521z7451, Bv_001800_qtmh, Bv_034251z4730, Bv_042071z8380, Bv_042661z8867, Bv_039111z6716, Bv3_068521z861, Bv_029360_dkcq, Bv8_180950_cidq, Bv_030380_xekj, Bv_026651z2591, Bv1_008120_hsxz, Bv_018191z896, Bv_038511z6470, Bv_039701z7024, Bv4_073621z945, Bv_029501z3287, Bv9_203441z3019, Bv5_123970_qfpc, Bv1_015460_gwcp, Bv_038311z6365, Bv6_141770_tpgx, Bv_039931z7115, Bv_040581z7487,
Bv_026641z2587, Bv9_224601z3341, Bv_035121z5019, Bv_025411z2311, Bv1_022370_nqrd, Bv3_049800_hoee, Bv_033521z4483, Bv1_009220_xjwe, Bv_042881z9077, Bv7_165761z2482, Bv5_125550_idwy, Bv_036481z5560, Bv_024891z2220, Bv8_196420_nanq, Bv_025500_jwcw, Bv_028801z3068, Bv5_097730_kkkw, Bv_024571z2129, Bv_018771z999, Bv_037991z6202, Bv_040581z7472, Bv1_001200_oroi, Bv5_107420_zagc, Bv_043061z9256, Bv1_011620_nxoz,
Bv_041521z7992, Bv_038311z6374, Bv_022041z1639, Bv_035741z5237, Bv_029821z3359, Bv9_217310_qsph, Bv_036691z5629, Bv1_018860_rogk, Bv_033711z4542, Bv_025351z2298, Bv_028451z2991, Bv_022281z1706, Bv5_105671z1364, Bv7_165180_jxmy, Bv3_058140_sryw, Bv_039371z6827, Bv_028410_wzrf, Bv_034660_smdw, Bv8_201701z2998, Bv5_110490_uyad, Bv7_162510_qxny, Bv_026431z2527, Bv_033811z4569, Bv_033061z4312, Bv_036121z5395,
Bv6_144431z2063, Bv_027351z2748, Bv3_062430_yzad, Bv6_145410_cfkq, Bv1_022610_fnkg, Bv_016911z679, Bv_031051z3699, Bv7_166100_gmtn, Bv9_207360_tggr, Bv9_206270_fnhk, Bv_042951z9144, Bv_031470_pjhz, Bv_042651z8862, Bv6_135510_gpuw, Bv7_171970_nchd, Bv4_096780_know, Bv_027040_iszn, Bv_041651z8069, Bv6_145390_rsej, Bv_030801z3624, Bv8_200731z2966, Bv_022960_ycrf, Bv_031191z3747, Bv2_043370_spzs, Bv_030451z3541,
Bv_031741z3896, Bv_017681z827, Bv_027071z2684, Bv_037561z6020, Bv_031851z3920, Bv_022081z1647, Bv7_165070_yfgy, Bv6_134080_qgyi, Bv_040581z7485, Bv_038561z6493, Bv_031121z3734, Bv_026491z2553, Bv_042151z8450, Bv_011520_xigp, Bv_031731z3894, Bv_036861z5692, Bv_027311z2736, Bv4_096140_udka, Bv_024831z2197, Bv_021781z1588, Bv_011890_ujow, Bv5_108320_uwng, Bv2_026810_hfxx, Bv5_111541z1534, Bv_041821z8178,
Bv_028861z3107, Bv1_010010_zqap, Bv3_059640_qduu, Bv_042091z8408, Bv7_164920_kktk, Bv_038991z6660, Bv_032451z4089, Bv6_141131z1915, Bv_040030_haow, Bv_023801z2020, Bv_042381z8628, Bv_024741z2176, Bv_022221z1685, Bv_036741z5654, Bv_035121z5021, Bv_030981z3688, Bv5_100930_ycpu, Bv7_157420_nccy, Bv5_102400_mnei, Bv_034911z4932, Bv_042871z9039, Bv_032931z4268, Bv_029401z3236, Bv_040501z7444, Bv_036051z5372,
Bv_038691z6527, Bv_023320_wdjk, Bv_034201z4700, Bv6_144280_imwf, Bv_042420_rasc, Bv_022891z1819, Bv_007200_xrrf, Bv6_140810_tmys, Bv_042281z8572, Bv_030861z3654, Bv6_134160_azgu, Bv7_162680_mfho, Bv_038060_jhdu, Bv9_211040_kcos, Bv_032811z4219, Bv_039761z7051, Bv_036591z5590, Bv_037071z5813, Bv_042011z8341, Bv1_015400_itay, Bv_038171z6292, Bv_037941z6193, Bv_019341z1136, Bv8_187540_fmma, Bv_033741z4547,
Bv_037581z6030, Bv_032441z4085, Bv_042381z8636, Bv5_120340_ugnh, Bv_038761z6565, Bv_035870_xddi, Bv_040581z7484, Bv_008120_rqgn, Bv_022760_dgst, Bv4_083850_peoe, Bv9_218690_gxcy, Bv_042061z8365, Bv_034211z4705, Bv_042061z8366, Bv_040251z7293, Bv4_081320_zcno, Bv9_220170_tcdp, Bv8_190160_ecxq, Bv_042121z8430, Bv_027611z2819, Bv_039381z6833, Bv_036081z5379, Bv_021301z1509, Bv_041461z7941, Bv6_144570_jpwq,
Bv_040721z7543, Bv_027431z2777, Bv_032591z4128, Bv8_187941z2806, Bv_038861z6615, Bv_024421z2099, Bv6_137601z1837, Bv_022871z1818, Bv2_024670_tofd, Bv4_078140_jkzt, Bv4_086230_okdj, Bv_010480_oiaw, Bv6_127550_qgef, Bv_029020_fgyx, Bv_023951z2039, Bv_003850_chzu, Bv5_107550_mfas, Bv_031841z3917, Bv_027911z2866, Bv_026881z2645, Bv2_035340_xecp, Bv5_108011z1410, Bv4_096771z1290, Bv_016831z664, Bv_005491z165,
Bv_037020_awpa, Bv_019221z1104, Bv6_148880_tkgf, Bv_028841z3102, Bv_040331z7342, Bv_042431z8670, Bv_020971z1453, Bv_018171z891, Bv_039641z6969, Bv_040501z7426, Bv9_208181z3145, Bv_036471z5548, Bv2_036840_iyzq, Bv_022261z1703, Bv3_059040_ofzx, Bv7_175900_tgyy, Bv9_206741z3073, Bv8_185600_pnuk, Bv_040791z7587, Bv_041061z7714, Bv_030711z3597, Bv_038321z6393, Bv9_203920_xdop, Bv3_048750_mzmn, Bv2_024810_fijm,
Bv8_193490_muhf, Bv5_123660_gtjs, Bv_030840_ghxm, Bv1_011351z80, Bv6_139580_yder, Bv_034771z4868, Bv5_103170_nahq, Bv_032271z4036, Bv_018310_ymwp, Bv2_040040_pgrz, Bv7_171840_enmu, Bv7_167160_cfkz, Bv_038751z6554, Bv8_185010_gksh, Bv4_084560_mykm, Bv2_027840_oqrd, Bv_019561z1212, Bv_040781z7579, Bv_037271z5879, Bv_040731z7552, Bv_022690_necd, Bv3_057020_mahi, Bv_008590_puhr, Bv4_081940_ocyp, Bv2_026320_dxnt,
Bv_032951z4290, Bv4_097440_twso, Bv_041851z8190, Bv_037561z6024, Bv_039661z7000, Bv_026121z2477, Bv_037891z6159, Bv_023311z1908, Bv_037021z5773, Bv7_166900_gtxg, Bv_043041z9228, Bv_021600_oukj, Bv4_097380_fwxh, Bv3_063470_oydq, Bv_040681z7525, Bv_014321z465, Bv5_118020_mmfg, Bv_031101z3722, Bv2_041090_mzen, Bv8_193700_oayw, Bv6_130840_zcsg, Bv_042901z9093, Bv2_047330_oytt, Bv3_062370_upop, Bv_043041z9232,
Bv_033191z4354, Bv7_177450_stdf, Bv1_018950_skch, Bv8_200550_susx, Bv8_201130_imok, Bv_021191z1483, Bv_017991z871, Bv_026361z2503, Bv_036311z5495, Bv_025411z2304, Bv_030981z3691, Bv2_030450_ocqz, Bv_041601z8023, Bv7_176821z2609, Bv1_003500_unja, Bv_032671z4182, Bv_023470_enst, Bv3_067001z825, Bv8_200000_uakg, Bv5_117880_fmfe, Bv_028771z3063, Bv_041401z7905, Bv8_202010_iofh, Bv4_094680_odkh, Bv_035211z5039,
Bv_022661z1775, Bv_042891z9084, Bv_038311z6385, Bv_039511z6895, Bv_042651z8856, Bv_026871z2643, Bv_042011z8337, Bv7_180660_uadm, Bv_022780_xyig, Bv2_032380_ymuu, Bv7_176080_iitr, Bv_022161z1673, Bv_026110_smqy, Bv_030781z3620, Bv_039571z6919, Bv_028451z2995, Bv5_109270_shrn, Bv_020011z1304, Bv_037071z5816, Bv4_082590_titd, Bv_037791z6100, Bv_029181z3174, Bv1_011860_qkpi, Bv7_166741z2525, Bv_029401z3233,
Bv5_101240_qxkn, Bv_026441z2541, Bv_032260_mohk, Bv_039051z6693, Bv_038450_idgt, Bv4_072680_wdri, Bv_038501z6462, Bv_035981z5340, Bv4_095970_gqwc, Bv2_038210_idhi, Bv1_014560_maum, Bv_042901z9095, Bv_030381z3533, Bv_039571z6918, Bv_026431z2539, Bv_041791z8147, Bv_040791z7588, Bv_034471z4802, Bv_020871z1422, Bv6_145081z2083, Bv_018540_ocem, Bv3_069211z879, Bv_030301z3476, Bv3_066051z815, Bv6_128360_mydi,
Bv_041001z7674, Bv_023491z1961, Bv_042611z8819, Bv_031330_muoo, Bv5_111050_rirt, Bv8_191480_yepp, Bv_039371z6826, Bv_030291z3472, Bv_022571z1755, Bv_040400_rdcu, Bv_029740_mxxa, Bv_029421z3243, Bv_029311z3217, Bv_037480_fjwh, Bv_027201z2717, Bv7_170910_tctt, Bv_034781z4875, Bv_021800_tndw, Bv2_041691z576, Bv6_129870_sesn, Bv_039711z7030, Bv_039191z6761, Bv_040681z7534, Bv_032641z4164, Bv4_085651z1064,
Bv7_165420_skdd, Bv2_036830_ofes, Bv5_110290_sygo, Bv_040811z7612, Bv_034861z4892, Bv_042881z9074, Bv_035971z5337, Bv_037841z6131, Bv9_224320_jxnd, Bv_041851z8219, Bv9_208100_jgpz, Bv_039111z6722, Bv_041111z7764, Bv8_193701z2930, Bv_024771z2182, Bv3_049900_mmtj, Bv5_102150_cuzi, Bv_024571z2136, Bv_022121z1656, Bv2_036530_usau, Bv5_115820_kwow, Bv_042691z8884, Bv8_196410_ikia, Bv1_014481z216, Bv8_183850_oohj,
Bv5_112260_wgxw, Bv_021071z1460, Bv_042631z8851, Bv_018871z1018, Bv5_126520_xjmw, Bv6_136600_detz, Bv_039851z7086, Bv7_158681z2278, Bv5_112780_cemt, Bv_036011z5360, Bv_042881z9054, Bv5_105330_xnyx, Bv_019351z1144, Bv_039681z7016, Bv_032251z4026, Bv_030851z3640, Bv_039191z6757, Bv_025741z2378, Bv1_021341z276, Bv1_021770_sdpm, Bv8_192930_jdmz, Bv_042121z8438, Bv_041751z8116, Bv_022131z1659, Bv6_138170_rngc,
Bv5_116460_gwhd, Bv_033821z4572, Bv_033151z4343, Bv_023071z1852, Bv6_141170_gsqp, Bv_021001z1456, Bv8_199420_cywd, Bv_037701z6073, Bv_041961z8278, Bv6_141371z1924, Bv7_161010_ykjm, Bv_034941z4940, Bv_038861z6594, Bv_037371z5926, Bv_030920_isrq, Bv_025421z2312, Bv_019171z1094, Bv_033691z4530, Bv_040791z7590, Bv1_004630_ttyz, Bv4_087690_zzum, Bv8_199100_krhj, Bv5_113800_ofqd, Bv7_165960_dapr, Bv8_185481z2731,
Bv5_118030_hfyc, Bv4_077190_ccnz, Bv8_182730_xryi, Bv_032671z4176, Bv2_035481z387, Bv_037741z6082, Bv1_007180_tpth, Bv_036151z5413, Bv5_122100_ygdi, Bv_042921z9100, Bv5_112880_xjij, Bv2_025400_twzr, Bv_028651z3032, Bv_040091z7201, Bv_040261z7302, Bv_028161z2931, Bv_027691z2840, Bv_042371z8616, Bv_035271z5061, Bv2_035040_dhea, Bv_042091z8410, Bv_041531z8002, Bv_042001z8307, Bv_040501z7437, Bv_008410_outo,
Bv_018831z1010, Bv_038251z6340, Bv_026711z2606, Bv_041821z8159, Bv6_134770_pkma, Bv_036711z5641, Bv_042371z8623, Bv_021651z1569, Bv_042861z9026, Bv_029491z3283, Bv3_069081z874, Bv_022771z1789, Bv_037701z6069, Bv7_179630_xghz, Bv8_191490_frfj, Bv_020571z1375, Bv2_026070_ahji, Bv9_212610_ireq, Bv7_166590_tyka, Bv_038291z6352, Bv_039391z6849, Bv4_081060_eomp, Bv_033741z4548, Bv5_107471z1395, Bv_038311z6371,
Bv_012730_snaz, Bv9_210850_jrhz, Bv_036491z5573, Bv9_212070_xmgr, Bv_042191z8516, Bv_033061z4313, Bv7_172330_zcms, Bv_022241z1691, Bv_036881z5706, Bv8_187971z2808, Bv9_205191z3051, Bv_019061z1079, Bv7_161080_wxsr, Bv_033881z4597, Bv_042801z8992, Bv4_077220_kucj, Bv9_216980_zssi, Bv1_017300_zyop, Bv_034930_nxjf, Bv_021531z1536, Bv_038421z6435, Bv_012290_zyhf, Bv_040281z7322, Bv_041501z7962, Bv5_108060_gjzo,
Bv_042841z9015, Bv_006450_cyhp, Bv6_145491z2101, Bv_039991z7158, Bv_036201z5430, Bv_035421z5106, Bv_040211z7273, Bv5_124340_wwkd, Bv8_191900_ootj, Bv_034391z4773, Bv1_008130_jjjx, Bv_021651z1572, Bv_027001z2662, Bv1_022440_zeeh, Bv5_109480_rspd, Bv_019390_rtmg, Bv9_220730_ohkq, Bv_040201z7266, Bv_040781z7574, Bv_038921z6643, Bv6_149940_mjpc, Bv_032181z4002, Bv_022251z1700, Bv_038111z6266, Bv5_116320_fnoc,
Bv_039971z7145, Bv_035731z5226, Bv_039191z6760, Bv_035791z5251, Bv_039611z6945, Bv_032111z3974, Bv_037361z5917, Bv_035591z5163, Bv3_054070_yxnu, Bv7_161410_zzeq, Bv_016621z635, Bv6_131791z1807, Bv_042751z8958, Bv_042951z9139, Bv_041931z8270, Bv2_047110_nmcw, Bv6_144200_ujdk, Bv5_126250_caza, Bv_036261z5478, Bv_022011z1629, Bv5_104911z1357, Bv_042151z8451, Bv_018900_zndr, Bv_037501z6008, Bv_038701z6531,
Bv_033651z4515, Bv_030161z3430, Bv_035731z5234, Bv3_069700_audu, Bv_027331z2742, Bv1_010370_ptdx, Bv_033641z4514, Bv1_010680_pxju, Bv_034971z4954, Bv3_060840_gszt, Bv_004350_hhxi, Bv_041851z8213, Bv8_200260_ooud, Bv_040871z7631, Bv_038031z6231, Bv9_202730_yuff, Bv_038861z6610, Bv6_142511z1976, Bv1_020900_iptm, Bv_034231z4715, Bv3_058840_uoxq, Bv1_008100_mrsx, Bv9_203240_qoku, Bv_041151z7792, Bv_029421z3241,
Bv_031421z3796, Bv_005420_cekd, Bv7_165780_dcxg, Bv_024011z2047, Bv_030230_pygf, Bv2_030220_eyqr, Bv_039690_ecdk, Bv_036881z5704, Bv_036481z5556, Bv_025211z2276, Bv_036350_drmf, Bv9_203580_wysd, Bv2_036090_pqhf, Bv7_177280_cxjf, Bv5_126540_resx, Bv1_013430_rnck, Bv1_017280_yaun, Bv7_178840_cuuc, Bv_032560_gsot, Bv2_028350_oryw, Bv_034951z4951, Bv_042411z8647, Bv9_217950_noqj, Bv_031461z3805, Bv_042551z8776
